Multi-process regulation > Programmed Cell Death (PCD) system > vacuole-mediated cell death
Davidia involucrata, MapMan bin assignment (PLAZA 5.0)

Identifier: 27.2.4
Parent bin: Multi-process regulation > Programmed Cell Death (PCD) system
Child terms with annotated genes: Multi-process regulation > Programmed Cell Death (PCD) system > vacuole-mediated cell death > cysteine proteinase (VPE) (5); Multi-process regulation > Programmed Cell Death (PCD) system > vacuole-mediated cell death > metacaspase-like regulator (MCP1) (10); Multi-process regulation > Programmed Cell Death (PCD) system > vacuole-mediated cell death > cysteine protease (XCP) (2)

Multi-process regulation > Programmed Cell Death (PCD) system > vacuole-mediated cell death > cysteine proteinase (VPE) (5):
Dinv20325, Dinv21593, Dinv23422, Dinv27965, Dinv39098

Multi-process regulation > Programmed Cell Death (PCD) system > vacuole-mediated cell death > metacaspase-like regulator (MCP1) (10):
Dinv09026, Dinv24183, Dinv24182, Dinv21040, Dinv20967, Dinv09025, Dinv43595, Dinv34521, Dinv34519, Dinv21883

Multi-process regulation > Programmed Cell Death (PCD) system > vacuole-mediated cell death > cysteine protease (XCP) (2):
- Dinv05502
- Dinv31983
